A KEGG organism pathway
Organism: Taurulus bubalis (long-spined sea-scorpion)
Derived from the reference map by orthology, which does not show that the pathway is active here.
Only part of this genome's gene assignments is listed here.

[Reactions]
* Crotonoyl-CoA => (S)-3-Hydroxybutanoyl-CoA. (S)-3-Hydroxybutanoyl-CoA <=> Crotonoyl-CoA + H2O (R03026, EC 4.2.1.17). Catalysed by enoyl-CoA hydratase: echs1 (306746798); enoyl-CoA hydratase / 3-hydroxyacyl-CoA dehydrogenase / 3,2-trans-enoyl-CoA isomerase: ehhadh (306747746); enoyl-CoA hydratase / long-chain 3-hydroxyacyl-CoA dehydrogenase: hadhab (306740657).
* (S)-3-Hydroxybutanoyl-CoA <=> Acetoacetyl-CoA. (S)-3-Hydroxybutanoyl-CoA + NAD+ <=> Acetoacetyl-CoA + NADH + H+ (R01975, EC 1.1.1.35). Catalysed by enoyl-CoA hydratase / 3-hydroxyacyl-CoA dehydrogenase / 3,2-trans-enoyl-CoA isomerase: ehhadh.
* L-2-Aminoadipate <=> 2-Oxoadipate. L-2-Aminoadipate + 2-Oxoglutarate <=> 2-Oxoadipate + L-Glutamate (R01939, EC 2.6.1.39). Catalysed by kynurenine/2-aminoadipate aminotransferase: aadat (306734751).
* L-Lysine => N6-(L-1,3-Dicarboxypropyl)-L-lysine. N6-(L-1,3-Dicarboxypropyl)-L-lysine + NADP+ + H2O <=> L-Lysine + 2-Oxoglutarate + NADPH + H+ (R00716, EC 1.5.1.8). Catalysed by alpha-aminoadipic semialdehyde synthase: aass (306741979).
* N6-(L-1,3-Dicarboxypropyl)-L-lysine <=> L-2-Aminoadipate 6-semialdehyde. N6-(L-1,3-Dicarboxypropyl)-L-lysine + NAD+ + H2O <=> L-Glutamate + L-2-Aminoadipate 6-semialdehyde + NADH + H+ (R02313, EC 1.5.1.9). Catalysed by alpha-aminoadipic semialdehyde synthase: aass.
* Enzyme N6-(dihydrolipoyl)lysine => Enzyme N6-(lipoyl)lysine. Enzyme N6-(dihydrolipoyl)lysine + NAD+ <=> Enzyme N6-(lipoyl)lysine + NADH + H+ (R07618, EC 1.8.1.4). Catalysed by dihydrolipoyl dehydrogenase: dld (306741303).
* Protein lysine => Procollagen 5-hydroxy-L-lysine. Protein lysine + 2-Oxoglutarate + Oxygen <=> Procollagen 5-hydroxy-L-lysine + Succinate + CO2 (R03376, EC 1.14.11.4). Catalysed by procollagen-lysine,2-oxoglutarate 5-dioxygenase 2: plod2 (306750742); lysyl hydroxylase/galactosyltransferase/glucosyltransferase: plod3 (306734959).
* Procollagen 5-hydroxy-L-lysine => 5-(D-Galactosyloxy)-L-lysine-procollagen. UDP-alpha-D-galactose + Procollagen 5-hydroxy-L-lysine <=> UDP + 5-(D-Galactosyloxy)-L-lysine-procollagen (R03380, EC 2.4.1.50). Catalysed by collagen beta-1,O-galactosyltransferase: LOC306737608 (306737608), colgalt2b (306739257), colgalt1a (306749727); lysyl hydroxylase/galactosyltransferase/glucosyltransferase: plod3.
* Protein lysine => Protein N6-methyl-L-lysine. Protein lysine + S-Adenosyl-L-methionine <=> Protein N6-methyl-L-lysine + S-Adenosyl-L-homocysteine (R03875, EC 2.1.1.354, 2.1.1.360, 2.1.1.367, 2.1.1.370, 2.1.1.371). Catalysed by [histone H3]-lysine4 N-trimethyltransferase MLL1: kmt2a (306742211); [histone H3]-lysine4 N-trimethyltransferase MLL5: kmt2e (306752417); [histone H3]-lysine4 N-dimethyltransferase / [histone H3]-lysine27 N-dimethyltransferase: nsd3 (306740178); [histone H3]-lysine79 N-trimethyltransferase: dot1l (306738784); [histone H3]-lysine9 N-methyltransferase: prdm16 (306743749).
* Protein N6-methyl-L-lysine => Protein N6,N6-dimethyl-L-lysine. S-Adenosyl-L-methionine + Protein N6-methyl-L-lysine <=> S-Adenosyl-L-homocysteine + Protein N6,N6-dimethyl-L-lysine (R04866, EC 2.1.1.354, 2.1.1.360, 2.1.1.370, 2.1.1.371). Catalysed by [histone H3]-lysine4 N-trimethyltransferase MLL1: kmt2a; [histone H3]-lysine4 N-trimethyltransferase MLL5: kmt2e; [histone H3]-lysine4 N-dimethyltransferase / [histone H3]-lysine27 N-dimethyltransferase: nsd3; [histone H3]-lysine79 N-trimethyltransferase: dot1l.
* Protein N6,N6-dimethyl-L-lysine => Protein N6,N6,N6-trimethyl-L-lysine. S-Adenosyl-L-methionine + Protein N6,N6-dimethyl-L-lysine <=> S-Adenosyl-L-homocysteine + Protein N6,N6,N6-trimethyl-L-lysine (R04867, EC 2.1.1.354, 2.1.1.360). Catalysed by [histone H3]-lysine4 N-trimethyltransferase MLL1: kmt2a; [histone H3]-lysine4 N-trimethyltransferase MLL5: kmt2e; [histone H3]-lysine4 N-dimethyltransferase / [histone H3]-lysine27 N-dimethyltransferase: nsd3; [histone H3]-lysine79 N-trimethyltransferase: dot1l.
* 4-Trimethylammoniobutanal => 4-Trimethylammoniobutanoate. 4-Trimethylammoniobutanal + NAD+ + H2O <=> 4-Trimethylammoniobutanoate + NADH + H+ (R03283, EC 1.2.1.3, 1.2.1.47). Catalysed by aldehyde dehydrogenase family 9 member A1: aldh9a1a.1 (306738982), aldh9a1b (306753261).

Name of this pathway: Lysine degradation - Taurulus bubalis (long-spined sea-scorpion)
KEGG pathway tbu00310
Class: Metabolism > Amino acid metabolism
